Tricarboxylic acid cycle in Mogibacterium pumilum

Class: Carbohydrate metabolism. Proteins placed by automatic annotation (unreviewed entries).

Sub-pathway: (S)-malate from fumarate
Step 1 of 1: fumarate hydratase (EC 4.2.1.2). Genes: fumC (AXF17_00095, A0A223AQ05)
  (S)-malate = fumarate + H2O [RHEA:12460]

Not placed at a step:
Other members. Genes: AXF17_02030 (A0A223AQZ4)
